Organism: Quercus lobata
Source: MapMan bin assignment (PLAZA 5.0)

Genes assigned to this bin (1):
- LOC115953553 (RING/U-box superfamily protein)

MapMan bin: RNA processing > RNA modification > mRNA methylation > adenosine N6-methylation > E3 ubiquitin ligase (HAKAI)
Identifier: 16.5.8.1.2
Parent bin: RNA processing > RNA modification > mRNA methylation > adenosine N6-methylation
